L-serine biosynthesis in Salmonella enterica subsp. arizonae

Class: Amino-acid biosynthesis. Proteins placed by automatic annotation (unreviewed entries).

Sub-pathway: L-serine from 3-phospho-D-glycerate
Step 2 of 3: phosphoserine transaminase (EC 2.6.1.52). Genes: serC (NCTC7307_03588, A0A2X4WPN6)
  O-phospho-L-serine + 2-oxoglutarate = 3-phosphooxypyruvate + L-glutamate [RHEA:14329]
  4-(phosphooxy)-L-threonine + 2-oxoglutarate = (R)-3-hydroxy-2-oxo-4-phosphooxybutanoate + L-glutamate [RHEA:16573]
Step 3 of 3: phosphoserine phosphatase (EC 3.1.3.3). Genes: serB_1 (NCTC7307_01989, A0A2X4T8S7), serB_2 (NCTC7307_04834, A0A2X4TJL1)
  O-phospho-D-serine + H2O = D-serine + phosphate [RHEA:24873]
  O-phospho-L-serine + H2O = L-serine + phosphate [RHEA:21208]
